# Nat10
Organism: Mus musculus (translated from human by orthology)
Evidence: text mining, prediction, high-throughput screens or automatic expansion of pathway diagrams; not curated as such by hand
Identifier: Q8K224
Protein name: RNA cytidine acetyltransferase

Text-mined or predicted regulation:
Transcription factors without a cited paper, each regulates transcription of Nat10: Bcl3, Max [ENCODE-proximal]; Ctcf, E2f1, Esr1, Ets1, Foxa1, Foxp1, Mitf, Tfap2c [PAZAR, DoRothEA confidence D]; Glyr1, Mynn [ReMap, DoRothEA confidence D]; Zc3h8 [ARACNe-GTEx, ReMap, DoRothEA confidence C]